# RNA biosynthesis > RNA polymerase II-dependent transcription > transcription co-activation > MEDIATOR complex > middle module > component MED21

Organism: Miscanthus sinensis
Source: MapMan bin assignment (PLAZA 5.0)

Genes assigned to this bin (1):
- Misin07G180900

Identifier: 15.3.4.4.2.5
Parent bin: RNA biosynthesis > RNA polymerase II-dependent transcription > transcription co-activation > MEDIATOR complex > middle module
